Pathway: Tyrosine metabolism - Natronosalvus halobius
KEGG pathway halv00350
Organism: Natronosalvus halobius (Prokaryotes > Archaea > Methanobacteriota > Natronosalvus)
Derived from the reference map by orthology, which does not show that the pathway is active here.
Class: Metabolism > Amino acid metabolism

Reactions:
- L-Tyrosine <=> 3-(4-Hydroxyphenyl)pyruvate. L-Tyrosine + 2-Oxoglutarate <=> 3-(4-Hydroxyphenyl)pyruvate + L-Glutamate (R00734, EC 2.6.1.1, 2.6.1.9). Catalysed by aspartate aminotransferase: NGM15_02980, NGM15_07910, NGM15_08810; histidinol-phosphate aminotransferase: hisC (NGM15_05565).
- L-Tyrosine => Tyramine. L-Tyrosine <=> Tyramine + CO2 (R00736, EC 4.1.1.25). Catalysed by tyrosine decarboxylase / aspartate 1-decarboxylase: mfnA (NGM15_16840).
- Succinate semialdehyde => Succinate. Succinate semialdehyde + NAD+ + H2O <=> Succinate + NADH + H+ (R00713, EC 1.2.1.16). Catalysed by succinate-semialdehyde dehydrogenase / glutarate-semialdehyde dehydrogenase: NGM15_15925.
- Succinate semialdehyde => Succinate. Succinate semialdehyde + NADP+ + H2O <=> Succinate + NADPH + H+ (R00714, EC 1.2.1.16, 1.2.1.79). Catalysed by succinate-semialdehyde dehydrogenase / glutarate-semialdehyde dehydrogenase: NGM15_15925.
